(R)-pantothenate biosynthesis in Volvox africanus

Class: Cofactor biosynthesis. Proteins placed by automatic annotation (unreviewed entries).

Sub-pathway: (R)-pantoate from 3-methyl-2-oxobutanoate
Step 1 of 2: 3-methyl-2-oxobutanoate hydroxymethyltransferase (EC 2.1.2.11). Genes: Vafri_4438 (A0A8J4AU50)
  (6R)-5,10-methylene-5,6,7,8-tetrahydrofolate + 3-methyl-2-oxobutanoate + H2O = 2-dehydropantoate + (6S)-5,6,7,8-tetrahydrofolate [RHEA:11824]

Sub-pathway: (R)-pantothenate from (R)-pantoate and beta-alanine
Step 1 of 1: pantoate--beta-alanine ligase (AMP-forming) (EC 6.3.2.1). Genes: Vafri_2713 (A0A8J4ETY6)
  (R)-pantoate + beta-alanine + ATP = (R)-pantothenate + AMP + diphosphate + H(+) [RHEA:10912]
